Pathway: Nucleotide excision repair - Leucobacter insecticola
KEGG pathway lins03420
Organism: Leucobacter insecticola (Prokaryotes > Bacteria > Actinomycetota > Leucobacter)
Genes are placed on KEGG's reference pathway by orthology. The organism may not use every step.
Class: Genetic Information Processing > Replication and repair

Nucleotide excision repair (NER) is a mechanism to recognize and repair bulky DNA damage caused by compounds, environmental carcinogens, and exposure to UV-light. In humans hereditary defects in the NER pathway are linked to at least three diseases: xeroderma pigmentosum (XP), Cockayne syndrome (CS), and trichothiodystrophy (TTD). The repair of damaged DNA involves at least 30 polypeptides within two different sub-pathways of NER known as transcription-coupled repair (TCR-NER) and global genome repair (GGR-NER). TCR refers to the expedited repair of lesions located in the actively transcribed strand of genes by RNA polymerase II (RNAP II). In GGR-NER the first step of damage recognition involves XPC-hHR23B complex together with XPE complex (in prokaryotes, uvrAB complex). The following steps of GGR-NER and TCR-NER are similar.

Genes
* mfd (G7067_12380): transcription-repair coupling factor [K03723; EC 5.6.2.4]
* uvrA (G7067_08955): excinuclease ABC subunit UvrA [K03701]
* uvrB (G7067_08970): excinuclease ABC subunit UvrB [K03702]
* G7067_10975: ATP-dependent helicase [K03657; EC 5.6.2.4]
* G7067_00485: DEAD/DEAH box helicase [K10843; EC 5.6.2.4]
